Lipid IV(A) biosynthesis in Oceanipulchritudo coccoides

Class: Glycolipid biosynthesis. Proteins placed by automatic annotation (unreviewed entries).

Sub-pathway: lipid IV(A) from (3R)-3-hydroxytetradecanoyl-[acyl-carrier-protein] and UDP-N-acetyl-alpha-D-glucosamine
Step 2 of 6: UDP-3-O-acyl-N-acetylglucosamine deacetylase (EC 3.5.1.108); 3-hydroxyacyl-[acyl-carrier-protein] dehydratase (EC 4.2.1.59). Genes: lpxC (G0Q06_08535, A0A6B2M323)
  a UDP-3-O-[(3R)-3-hydroxyacyl]-N-acetyl-alpha-D-glucosamine + H2O = a UDP-3-O-[(3R)-3-hydroxyacyl]-alpha-D-glucosamine + acetate [RHEA:67816]
  a (3R)-hydroxyacyl-[ACP] = a (2E)-enoyl-[ACP] + H2O [RHEA:13097]
Step 6 of 6: tetraacyldisaccharide 4'-kinase (EC 2.7.1.130). Genes: lpxK (G0Q06_01685, A0A6B2M068)
  a lipid A disaccharide + ATP = a lipid IVA + ADP + H(+) [RHEA:67840]
